MapMan bin: Amino acid metabolism > degradation > branched-chain amino acid > branched-chain aminotransferase (BCAT)
Species: Anthoceros agrestis
Database: MapMan bin assignment (PLAZA 5.0)
Identifier: 4.2.7.1
Parent bin: Amino acid metabolism > degradation > branched-chain amino acid

Genes assigned to this bin (2):
- AagrBONN_evm.TU.Sc2ySwM_117.3208
- AagrBONN_evm.TU.Sc2ySwM_117.3524
